Protoheme biosynthesis in Caballeronia calidae

Class: Porphyrin-containing compound metabolism. Proteins placed by automatic annotation (unreviewed entries).

Sub-pathway: protoheme from protoporphyrin-IX
Step 1 of 1: protoporphyrin ferrochelatase (EC 4.98.1.1); coproporphyrin ferrochelatase (EC 4.99.1.9). Genes: hemH (AWB78_02309, A0A158B5V8)
  heme b + 2 H(+) = protoporphyrin IX + Fe(2+) [RHEA:22584]
  Fe-coproporphyrin III + 2 H(+) = coproporphyrin III + Fe(2+) [RHEA:49572]

Not placed at a step:
Other members. Genes: AWB78_00787 (A0A157ZPX5)
